7,8-dihydroneopterin triphosphate biosynthesis in Corynebacterium kroppenstedtii DSM 44385

Class: Cofactor biosynthesis. Proteins placed by automatic annotation (unreviewed entries).

Sub-pathway: 7,8-dihydroneopterin triphosphate from GTP
Step 1 of 1: GTP cyclohydrolase I (EC 3.5.4.16). Genes: folE (ckrop_1650, C4LKM0)
  GTP + H2O = 7,8-dihydroneopterin 3'-triphosphate + formate + H(+) [RHEA:17473]
